Protoporphyrin-IX biosynthesis in Phialocephala subalpina

Class: Porphyrin-containing compound metabolism. Proteins placed by automatic annotation (unreviewed entries).

Sub-pathway: 5-aminolevulinate from glycine
Step 1 of 1: 5-aminolevulinate synthase (EC 2.3.1.37). Genes: PAC_19515 (A0A1L7XXG8)
  succinyl-CoA + glycine + H(+) = 5-aminolevulinate + CO2 + CoA [RHEA:12921]

Sub-pathway: coproporphyrinogen-III from 5-aminolevulinate
Step 1 of 4: porphobilinogen synthase (EC 4.2.1.24). Genes: PAC_10291 (A0A1L7X5Y3)
  2 5-aminolevulinate = porphobilinogen + 2 H2O + H(+) [RHEA:24064]
Step 2 of 4: hydroxymethylbilane synthase (EC 2.5.1.61). Genes: PAC_06837 (A0A1L7WVZ3)
  4 porphobilinogen + H2O = hydroxymethylbilane + 4 NH4(+) [RHEA:13185]
Step 4 of 4: uroporphyrinogen decarboxylase (EC 4.1.1.37). Genes: PAC_00465 (A0A1L7WCV5)
  uroporphyrinogen III + 4 H(+) = coproporphyrinogen III + 4 CO2 [RHEA:19865]
  uroporphyrinogen I + 4 H(+) = coproporphyrinogen I + 4 CO2 [RHEA:31239]

Sub-pathway: protoporphyrin-IX from protoporphyrinogen-IX
Step 1 of 1: protoporphyrinogen oxidase (EC 1.3.3.4). Genes: PAC_00318 (A0A1L7WCE8)
  protoporphyrinogen IX + 3 O2 = protoporphyrin IX + 3 H2O2 [RHEA:25576]

Not placed at a step:
Other members. Genes: PAC_03845 (A0A1L7WMH0), PAC_07511 (A0A1L7WXX4)
